A KEGG organism pathway
Organism: Edaphobacter albus (Prokaryotes > Bacteria > Acidobacteriota > Edaphobacter)
The steps and any description are KEGG's general ones. This genome's genes are matched to them by orthology.

## Reactions
* L-Aspartate => 4-Phospho-L-aspartate. ATP + L-Aspartate <=> ADP + 4-Phospho-L-aspartate (R00480, EC 2.7.2.4). Catalysed by aspartate kinase: lysC (H7846_16460).
* Sulfate => Adenylyl sulfate. ATP + Sulfate <=> Diphosphate + Adenylyl sulfate (R00529, EC 2.7.7.4). Catalysed by sulfate adenylyltransferase subunit 1: cysN (H7846_04760); sulfate adenylyltransferase subunit 2: cysD (H7846_04755).
* Pyruvate + L-Aspartate 4-semialdehyde => (2S,4S)-4-Hydroxy-2,3,4,5-tetrahydrodipicolinate. L-Aspartate 4-semialdehyde + Pyruvate <=> (2S,4S)-4-Hydroxy-2,3,4,5-tetrahydrodipicolinate + H2O (R10147, EC 4.3.3.7). Catalysed by 4-hydroxy-tetrahydrodipicolinate synthase: H7846_16475.
* (2S,4S)-4-Hydroxy-2,3,4,5-tetrahydrodipicolinate => 2,3,4,5-Tetrahydrodipicolinate. 2,3,4,5-Tetrahydrodipicolinate + NAD+ + H2O <=> (2S,4S)-4-Hydroxy-2,3,4,5-tetrahydrodipicolinate + NADH + H+ (R04198, EC 1.17.1.8). Catalysed by 4-hydroxy-tetrahydrodipicolinate reductase: dapB (H7846_16465).
* (2S,4S)-4-Hydroxy-2,3,4,5-tetrahydrodipicolinate => 2,3,4,5-Tetrahydrodipicolinate. 2,3,4,5-Tetrahydrodipicolinate + NADP+ + H2O <=> (2S,4S)-4-Hydroxy-2,3,4,5-tetrahydrodipicolinate + NADPH + H+ (R04199, EC 1.17.1.8). Catalysed by 4-hydroxy-tetrahydrodipicolinate reductase: dapB.

## Other genes on the map
* asd (H7846_16455): aspartate-semialdehyde dehydrogenase [K00133; EC 1.2.1.11]

The pathway described above: Monobactam biosynthesis - Edaphobacter albus
KEGG pathway edg00261
Class: Metabolism > Biosynthesis of other secondary metabolites
